Organism: Marchantia polymorpha
Source: MapMan bin assignment (PLAZA 5.0)

ATPase component PIE1 (1):
Mapoly0111s0052

Component SWC2 (1):
Mapoly0001s0482

Component SWC6 (1):
Mapoly0066s0110

Helicase component RVB (3):
Mapoly0016s0079, Mapoly0059s0092, Mapoly0108s0031

Methylation reader component MBD9 (1):
Mapoly0064s0056

Shared module (4):
Mapoly0063s0059, Mapoly0092s0082, Mapoly0165s0024, Mapoly0169s0015

MapMan bin: Chromatin organisation > nucleosome remodeling > SWR1 chromatin remodeling complex
Identifier: 12.4.4
Parent bin: Chromatin organisation > nucleosome remodeling
Child terms with annotated genes: Chromatin organisation > nucleosome remodeling > SWR1 chromatin remodeling complex > ATPase component PIE1 (1); Chromatin organisation > nucleosome remodeling > SWR1 chromatin remodeling complex > component SWC2 (1); Chromatin organisation > nucleosome remodeling > SWR1 chromatin remodeling complex > component SWC6 (1); Chromatin organisation > nucleosome remodeling > SWR1 chromatin remodeling complex > helicase component RVB (3); Chromatin organisation > nucleosome remodeling > SWR1 chromatin remodeling complex > methylation reader component MBD9 (1); Chromatin organisation > nucleosome remodeling > SWR1 chromatin remodeling complex > SWR1/NuA4-complexes shared module (4)
